Lipoprotein biosynthesis (diacylglyceryl transfer) in Martinezella miluonensis

Class: Protein modification. Proteins placed by automatic annotation (unreviewed entries).

Member: phosphatidylglycerol--prolipoprotein diacylglyceryl transferase (EC 2.5.1.145). Genes: lgt (GA0061102_106018, A0A1C3X5X0)
  L-cysteinyl-[prolipoprotein] + a 1,2-diacyl-sn-glycero-3-phospho-(1'-sn-glycerol) = an S-1,2-diacyl-sn-glyceryl-L-cysteinyl-[prolipoprotein] + sn-glycerol 1-phosphate + H(+) [RHEA:56712]
